Organism: Aphelocoma coerulescens. Proteins placed by automatic annotation (unreviewed entries).

Sub-pathway: 5-aminolevulinate from glycine
Step 1 of 1: 5-aminolevulinate synthase (EC 2.3.1.37). Genes: Alas1 (APHCOE_R02401, A0A7K7C8W9)
  succinyl-CoA + glycine + H(+) = 5-aminolevulinate + CO2 + CoA [RHEA:12921]

Sub-pathway: coproporphyrinogen-III from 5-aminolevulinate
Step 1 of 4: porphobilinogen synthase (EC 4.2.1.24). Genes: Alad (APHCOE_R05746, A0A7K7CDD8)
  2 5-aminolevulinate = porphobilinogen + 2 H2O + H(+) [RHEA:24064]
Step 2 of 4: hydroxymethylbilane synthase (EC 2.5.1.61). Genes: Hmbs (APHCOE_R05032, A0A7K7C332)
  4 porphobilinogen + H2O = hydroxymethylbilane + 4 NH4(+) [RHEA:13185]
Step 3 of 4: uroporphyrinogen-III synthase (EC 4.2.1.75). Genes: Uros (APHCOE_R10144, A0A7K7CCW5)
  hydroxymethylbilane = uroporphyrinogen III + H2O [RHEA:18965]
Step 4 of 4: uroporphyrinogen decarboxylase (EC 4.1.1.37). Genes: Urod (APHCOE_R01912, A0A7K7BKY7)
  uroporphyrinogen III + 4 H(+) = coproporphyrinogen III + 4 CO2 [RHEA:19865]
  uroporphyrinogen I + 4 H(+) = coproporphyrinogen I + 4 CO2 [RHEA:31239]

Sub-pathway: protoporphyrinogen-IX from coproporphyrinogen-III (O2 route)
Step 1 of 1: coproporphyrinogen oxidase (EC 1.3.3.3). Genes: Cpox (APHCOE_R14474, A0A7K7BX27)
  coproporphyrinogen III + O2 + 2 H(+) = protoporphyrinogen IX + 2 CO2 + 2 H2O [RHEA:18257]

Pathway: protoporphyrin-IX biosynthesis (porphyrin-containing compound metabolism) in Aphelocoma coerulescens.
